Complex: Predicted complex CNPY2-MBL2-MYDGF-PDIA5
Organism: Homo sapiens
Complex Portal accession: CPX-16664

Components:
MBL2 (Mannose-binding protein C, UniProt P11226)
PDIA5 (Protein disulfide-isomerase A5, UniProt Q14554)
MYDGF (Myeloid-derived growth factor, UniProt Q969H8)
CNPY2 (Protein canopy homolog 2, UniProt Q9Y2B0)

hu.MAP: huMAP3_00692.1
Evidence: machine learning method evidence used in automatic assertion (ECO:0008004)